D-gluconate degradation in Baryphthengus martii

Class: Carbohydrate acid metabolism. Proteins placed by automatic annotation (unreviewed entries).

Member: gluconokinase (EC 2.7.1.12). Genes: Idnk (BARMAR_R11396, A0A7K9E612)
  D-gluconate + ATP = 6-phospho-D-gluconate + ADP + H(+) [RHEA:19433]
